Glycine biosynthesis in Paenibacillus tyrphae

Class: Amino-acid biosynthesis. Proteins placed by automatic annotation (unreviewed entries).

Sub-pathway: glycine from L-serine
Step 1 of 1: glycine hydroxymethyltransferase (EC 2.1.2.1). Genes: glyA (ET33_03920, A0A081P3D9)
  (6R)-5,10-methylene-5,6,7,8-tetrahydrofolate + glycine + H2O = (6S)-5,6,7,8-tetrahydrofolate + L-serine [RHEA:15481]
